EMBL GEMs Rhodopirellula baltica SH 1: 4 hydroxyphenylacetate catabolism
Organism: Rhodopirellula baltica SH 1
5 reactions and 3 genes.
The model file names no subsystems; reactions are grouped by the subsystem or pathway that their identifiers have in BiGG, VMH, KEGG or MetaCyc, so a group may be only a fragment of its pathway.

- 5-Carboxymethyl-2-hydroxymuconate → 5-Carboxy-2-oxohept-3-enedioate in the cytosol. 5 carboxymethyl 2 hydroxymuconate delta isomerase (EC 5.3.3.10), encoded by NP_870490.1.
- H+ + 5-Carboxy-2-oxohept-3-enedioate → CO2 + 2-Hydroxyhepta-2-4-dienedioate in the cytosol. 5 carboxy 2 oxohept 3 enedioate decarboxylation, encoded by NP_869236.1.
- H2O + 2-Hydroxyhepta-2-4-dienedioate → 4-Hydroxy-2-ketopimelate in the cytosol. 2hh24dd hydratase, no gene assigned.
- 4-Hydroxy-2-ketopimelate → Pyruvate + Succinic semialdehyde in the cytosol. 4h2kpi Lyase (EC 4.1.2.52), no gene assigned.
- O2 + 3-4-Dihydroxyphenylacetate → H+ + 2-Hydroxy-5-carboxymethylmuconate-Semialdehyde in the cytosol. 3 4 dihydroxyphenylacetate 2 3 dioxygenase (EC 1.13.11.15), encoded by NP_866279.1.